EMBL GEMs Frateuria terrea CGMCC 1 7053: Glycolysis / Gluconeogenesis
Organism: Frateuria terrea CGMCC 1 7053
18 reactions and 23 genes.
The model file names no subsystems; reactions are grouped by the subsystem or pathway that their identifiers have in BiGG, VMH, KEGG or MetaCyc, so a group may be only a fragment of its pathway.

- Ethanol + NADP+ ⇌ Acetaldehyde + H+ + NADPH in the cytosol. Alcohol dehydrogenase (ethanol, NADP) (EC 1.1.1.1, 1.1.1.184, 1.1.1.2), encoded by WP_091333014.1 or WP_091333213.1.
- D-Glycerate 2-phosphate ⇌ H2O + Phosphoenolpyruvate in the cytosol. Enolase (EC 4.2.1.11), encoded by WP_091336302.1.
- ADP + H+ + Phosphoenolpyruvate → ATP + Pyruvate in the cytosol. Pyruvate kinase (EC 2.7.1.40), encoded by WP_091337446.1 or WP_091338470.1.
- ATP + H2O + Pyruvate → AMP + 2 H+ + Phosphoenolpyruvate + Phosphate in the cytosol. Phosphoenolpyruvate synthase (EC 2.7.9.2), encoded by WP_091340261.1.
- D-Fructose 1,6-bisphosphate ⇌ Dihydroxyacetone phosphate + Glyceraldehyde 3-phosphate in the cytosol. Fructose-bisphosphate aldolase (EC 4.1.2.13), encoded by WP_091333630.1.
- Dihydroxyacetone phosphate ⇌ Glyceraldehyde 3-phosphate in the cytosol. Triose-phosphate isomerase (EC 5.3.1.1), encoded by WP_091335832.1.
- Glyceraldehyde 3-phosphate + NAD+ + Phosphate ⇌ 3-Phospho-D-glyceroyl phosphate + H+ + NADH in the cytosol. Glyceraldehyde-3-phosphate dehydrogenase (EC 1.2.1.59), encoded by WP_091338479.1.
- 3-Phospho-D-glycerate + ATP ⇌ 3-Phospho-D-glyceroyl phosphate + ADP in the cytosol. Phosphoglycerate kinase (EC 2.7.2.3), encoded by WP_091338456.1.
- D-Fructose 1,6-bisphosphate + H2O → D-Fructose 6-phosphate + Phosphate in the cytosol. Fructose-bisphosphatase (EC 3.1.3.11), encoded by WP_091335391.1 or WP_091337411.1.
- D-Glucose 6-phosphate ⇌ D-Fructose 6-phosphate in the cytosol. Glucose-6-phosphate isomerase (EC 5.3.1.9), encoded by WP_091336961.1.
- ATP + D-Glucose → ADP + D-Glucose 6-phosphate + H+ in the cytosol. Hexokinase (D-glucose:ATP) (EC 2.7.1.2), encoded by WP_091337936.1.
- GTP + Oxaloacetate → CO2 + GDP + Phosphoenolpyruvate in the cytosol. PEPCK re (EC 4.1.1.32), encoded by WP_091339405.1.
- D-Glycerate 2-phosphate ⇌ 3-Phospho-D-glycerate in the cytosol. Phosphoglycerate mutase (EC 5.4.2.12), encoded by WP_091337465.1 or WP_091338125.1 or WP_091338145.1.
- Glycogen → Branching glycogen in the cytosol. 1,4-alpha-glucan branching enzyme (glycogen -> bglycogen) (EC 2.4.1.18), encoded by WP_091335956.1.
- Branching glycogen → Glycogen in the cytosol. Glycogen debranching enzyme (bglycogen -> glycogen) (EC 2.4.1.18), encoded by WP_091335958.1.
- Glycogen + Phosphate → D-Glucose 1-phosphate in the cytosol. Glycogen phosphorylase, encoded by WP_091336534.1.
- ATP + D-Glucose 1-phosphate + H+ → ADPglucose + Diphosphate in the cytosol. Glucose-1-phosphate adenylyltransferase (EC 2.7.7.27), encoded by WP_091336404.1.
- ADPglucose → ADP + Glycogen + H+ in the cytosol. Glycogen synthase (ADPGlc) (EC 2.4.1.21), encoded by WP_091338354.1.

Genes: WP_091333014.1, WP_091333213.1, WP_091336302.1, WP_091333630.1, WP_091335391.1, WP_091337411.1, WP_091338479.1, WP_091335956.1, WP_091336534.1, WP_091338354.1, WP_091335958.1, WP_091336404.1, WP_091337936.1, WP_091339405.1, WP_091336961.1, WP_091338456.1, WP_091337465.1, WP_091338125.1, WP_091338145.1, WP_091340261.1, WP_091337446.1, WP_091338470.1, WP_091335832.1